Chlorella_variabilis_iAJ526 (ankueken/Upstream_Algorithm): Nicotinate and nicotinamide metabolism
Organism: Chlorella variabilis
11 reactions and 8 genes.

reaction | equation | compartment | EC | gene rule | PMID
AN2PT: ATP:NAD 2_phosphotransferase | ATP + NAD -> NADP + ADP + H+ | cytosol | - | CHLNCDRAFT_143672 | -
ASPLO: L_aspartate oxidase | O2 + L Aspartate -> H2O2 + H+ + Iminoaspartate | cytosol | - | CHLNCDRAFT_19536 | -
GPISAT: glycerone phosphate:iminosuccinate alkyltransferase | Iminoaspartate + Glycerone phosphate -> Quinolinate + 2 H2O + Phosphate | cytosol | - | CHLNCDRAFT_19680 | -
QPRT: Quinolinate phosphoribosyltransferase | CO2 + PPi + Nicotinate ribonucleotide <-> 2 H+ + PRPP + Quinolinate | cytosol | - | CHLNCDRAFT_19514 | -
NNOR: NADPH:NAD oxidoreductase | NAD + NADPH <-> NADH + NADP | mitochondria | 1.6.1.1, 1.6.1.2, 1.6.1.3 | CHLNCDRAFT_34729 | -
NPH: NAD phosphohydrolase | NAD + H2O -> AMP + Nicotinamide ribonucleotide + 3 H+ | cytosol | 3.6.1.22, 3.6.1.9 | CHLNCDRAFT_137573 | -
ANNAT: ATP:nicotinamide_nucleotide adenylyltransferase | ATP + Nicotinamide ribonucleotide + 2 H+ <-> PPi + NAD | cytosol | 2.7.7.1, 2.7.7.18 | CHLNCDRAFT_26277 | -
MITP: D_myo_Inositol_145_trisphosphate 5_phosphohydrolase | H2O + Nicotinamide ribonucleotide -> Phosphate + H+ + N Ribosylnicotinamide | cytosol | - | CHLNCDRAFT_137835 | -
ANNA: ATP:nicotinamide_nucleotide adenylyltransferase | ATP + Nicotinate ribonucleotide -> PPi + Deamido NAD + H+ | cytosol | - | CHLNCDRAFT_26277 | -
DNNH: deamino_NAD nucleotidohydrolase | Deamido NAD + H2O -> AMP + Nicotinate ribonucleotide + 2 H+ | cytosol | - | CHLNCDRAFT_137573 | -
MITPn: D_myo_Inositol_145_trisphosphate 5_phosphohydrolase nucleus | H2O + Nicotinate ribonucleotide -> Phosphate + H+ + Nicotinate D ribonucleoside | cytosol | - | CHLNCDRAFT_137835 | -

Genes: CHLNCDRAFT_143672, CHLNCDRAFT_26277, CHLNCDRAFT_19536, CHLNCDRAFT_137573, CHLNCDRAFT_19680, CHLNCDRAFT_137835, CHLNCDRAFT_34729, CHLNCDRAFT_19514